UMP biosynthesis via salvage pathway in Lactobacillus porci

Class: Pyrimidine metabolism. Proteins placed by automatic annotation (unreviewed entries).

Sub-pathway: UMP from uracil
Step 1 of 1: uracil phosphoribosyltransferase (EC 2.4.2.9). Genes: upp (FYJ62_01505, A0A6A8MDG6)
  UMP + diphosphate = 5-phospho-alpha-D-ribose 1-diphosphate + uracil [RHEA:13017]

Sub-pathway: UMP from uridine
Step 1 of 1: uridine/cytidine kinase (EC 2.7.1.48). Genes: udk (FYJ62_07860, A0A6A8MFJ4)
  uridine + ATP = UMP + ADP + H(+) [RHEA:16825]
  cytidine + ATP = CMP + ADP + H(+) [RHEA:24674]
Step 1 of 1: uridine/cytidine kinase (EC 2.7.1.48). Genes: udk (FYJ62_07865, A0A6A8MFE9)
  cytidine + ATP = CMP + ADP + H(+) [RHEA:24674]
  uridine + ATP = UMP + ADP + H(+) [RHEA:16825]
